A KEGG organism pathway
Organism: Fischerella sp. NIES-3754 (Prokaryotes > Bacteria > Cyanobacteriota > Fischerella)
Derived from the reference map by orthology, which does not show that the pathway is active here.

## Reaction sequence 1 (genes listed for only part of it)
1. D-Ribulose 1,5-bisphosphate => 2-Phosphoglycolate + 3-Phospho-D-glycerate. D-Ribulose 1,5-bisphosphate + Oxygen <=> 3-Phospho-D-glycerate + 2-Phosphoglycolate (R03140, EC 4.1.1.39). Catalysed by ribulose-bisphosphate carboxylase large chain: FIS3754_41300; ribulose-bisphosphate carboxylase small chain: FIS3754_41320.
2. 2-Phosphoglycolate => Glycolate. 2-Phosphoglycolate + H2O <=> Glycolate + Orthophosphate (R01334, EC 3.1.3.18). Catalysed by phosphoglycolate phosphatase: FIS3754_40110, FIS3754_48080.
3. Glycolate + Oxygen <=> Glyoxylate + Hydrogen peroxide (R00475, EC 1.1.3.15). Catalysed by glycolate dehydrogenase FAD-linked subunit: FIS3754_31700; glycolate dehydrogenase FAD-binding subunit: FIS3754_38910; glycolate dehydrogenase iron-sulfur subunit: FIS3754_38920.
4. Hydrogen peroxide => Oxygen. Reaction R00009. No gene is listed for this step.
5. From the product of step 3: Glyoxylate + L-Glutamate => 2-Oxoglutarate + Glycine. Glycine + 2-Oxoglutarate <=> Glyoxylate + L-Glutamate (R00372, EC 2.6.1.44). Catalysed by alanine-glyoxylate transaminase / serine-glyoxylate transaminase / serine-pyruvate transaminase: FIS3754_46570.
- Alternative to step 5: Glyoxylate => Glycine. L-Alanine + Glyoxylate <=> Pyruvate + Glycine (R00369, EC 2.6.1.44). Catalysed by alanine-glyoxylate transaminase / serine-glyoxylate transaminase / serine-pyruvate transaminase: FIS3754_46570.
6. Glycine => L-Serine. 5,10-Methylenetetrahydrofolate + Glycine + H2O <=> Tetrahydrofolate + L-Serine (R00945, EC 2.1.2.1). Catalysed by glycine hydroxymethyltransferase: FIS3754_29320.
7. L-Serine + Glyoxylate <=> Hydroxypyruvate + Glycine (R00588, EC 2.6.1.45). Catalysed by alanine-glyoxylate transaminase / serine-glyoxylate transaminase / serine-pyruvate transaminase: FIS3754_46570.
8. Hydroxypyruvate => D-Glycerate. Reaction R01388 or R01392. No gene is listed for this step.
9. D-Glycerate => 3-Phospho-D-glycerate. ATP + D-Glycerate <=> ADP + 3-Phospho-D-glycerate (R01514, EC 2.7.1.31). Catalysed by D-glycerate 3-kinase: FIS3754_47300.
10. From the product of step 7: Glycine => Ammonia. Glycine + Tetrahydrofolate + NAD+ <=> 5,10-Methylenetetrahydrofolate + Ammonia + CO2 + NADH + H+ (R01221, EC 1.4.1.27). Catalysed by glycine cleavage system P protein (glycine dehydrogenase): FIS3754_07860; dihydrolipoyl dehydrogenase: FIS3754_32060; glycine cleavage system T protein (aminomethyltransferase): FIS3754_07840; glycine cleavage system H protein: FIS3754_07850.

## Reaction sequence 2 (genes listed for only part of it)
1. Acetyl-CoA + Oxaloacetate <=> Citrate. Citrate + CoA <=> Acetyl-CoA + H2O + Oxaloacetate (R00351, EC 2.3.3.5). Catalysed by 2-methylcitrate synthase: FIS3754_29900.
2. Citrate <=> cis-Aconitate. Citrate <=> cis-Aconitate + H2O (R01325, EC 4.2.1.3). Catalysed by aconitate hydratase 2 / 2-methylisocitrate dehydratase: FIS3754_31790.
3. cis-Aconitate <=> Isocitrate. Isocitrate <=> cis-Aconitate + H2O (R01900, EC 4.2.1.3). Catalysed by aconitate hydratase 2 / 2-methylisocitrate dehydratase: FIS3754_31790.
4. Isocitrate => Glyoxylate. Reaction R00479. No gene is listed for this step.
5. Acetyl-CoA + Glyoxylate => (S)-Malate. Reaction R00472 or R00473 then R10612. No gene is listed for this step.
6. (S)-Malate <=> Oxaloacetate. (S)-Malate + NAD+ <=> Oxaloacetate + NADH + H+ (R00342, EC 1.1.1.37). Catalysed by malate dehydrogenase: FIS3754_09590.

## Further reactions
- Glycolate => Glyoxylate. Glycolate + Acceptor <=> Glyoxylate + Reduced acceptor (R00476, EC 1.1.99.14). Catalysed by glycolate dehydrogenase FAD-linked subunit: FIS3754_31700; glycolate dehydrogenase FAD-binding subunit: FIS3754_38910; glycolate dehydrogenase iron-sulfur subunit: FIS3754_38920.
- L-Glutamate => L-Glutamine. ATP + L-Glutamate + Ammonia <=> ADP + Orthophosphate + L-Glutamine (R00253, EC 6.3.1.2). Catalysed by glutamine synthetase: FIS3754_23050.
- L-Glutamine + 2-Oxoglutarate => L-Glutamate. 2 L-Glutamate + 2 Oxidized ferredoxin <=> L-Glutamine + 2-Oxoglutarate + 2 Reduced ferredoxin + 2 H+ (R00021, EC 1.4.7.1). Catalysed by glutamate synthase (ferredoxin): FIS3754_01900.
- Acetate => Acetyl-CoA. ATP + Acetate + CoA <=> AMP + Diphosphate + Acetyl-CoA (R00235, EC 6.2.1.1). Catalysed by acetyl-CoA synthetase: FIS3754_32120.
- 4-Hydroxy-2-oxoglutarate <=> Pyruvate + Glyoxylate (R00470, EC 4.1.3.42). Catalysed by 2-dehydro-3-deoxyphosphogluconate aldolase / (4S)-4-hydroxy-2-oxoglutarate aldolase: FIS3754_01440.
- N-Formylderivatives => Formate. 10-Formyltetrahydrofolate + H2O <=> Formate + Tetrahydrofolate (R00944, EC 3.5.1.10). Catalysed by formyltetrahydrofolate deformylase: FIS3754_01540.

## Compounds on the reference map, across all species
Oxygen; CO2; Ammonia; Pyruvate; Acetyl-CoA; L-Glutamate; 2-Oxoglutarate; Hydrogen peroxide; Acetate; Oxaloacetate; Glycine; Succinate; Glyoxylate; L-Aspartate; Formate; L-Glutamine; L-Serine; Succinyl-CoA; Propanoyl-CoA; Glycerone phosphate; Butanoyl-CoA; (S)-Malate; Citrate; Glycolate; Hydroxypyruvate; 3-Phospho-D-glycerate; Oxalate; D-Glycerate; Glycolaldehyde; Isocitrate; Oxalyl-CoA; Acetoacetyl-CoA; cis-Aconitate; meso-Tartaric acid; 2-Phospho-D-glycerate; (S)-Methylmalonyl-CoA; Formyl-CoA; Crotonoyl-CoA; Pentanoyl-CoA; (R,R)-Tartaric acid; Dihydroxyfumarate; 2-Phosphoglycolate; 4-Hydroxy-2-oxoglutarate; 2-Hydroxy-3-oxopropanoate; D-Ribulose 1,5-bisphosphate; (R)-Methylmalonyl-CoA; Ethylene glycol; Mesaconate; 3-Ethylmalate; 3-Oxalomalate; 3-Propylmalate; Formyl phosphate; 2-Hydroxy-3-oxoadipate; 2-Hydroxy-3-oxosuccinate; trans-2,3-Epoxysuccinate; (R)-3-Hydroxybutanoyl-CoA; L-threo-3-Methylaspartate; L-Malyl-CoA; Iminoaspartate; L-erythro-3-Methylmalyl-CoA; 2-Methylfumaryl-CoA; N-Formylderivatives; (2S)-Ethylmalonyl-CoA; (2S)-Methylsuccinyl-CoA; D-erythro-3-Hydroxyaspartate; (2R)-Ethylmalonyl-CoA; D-Ribulose 1-phosphate

The pathway described above: Glyoxylate and dicarboxylate metabolism - Fischerella sp. NIES-3754
KEGG pathway fis00630
Class: Metabolism > Carbohydrate metabolism

## Modules complete in this genome
- Glycine cleavage system (M00621)

## Related pathways
- Glycolysis / Gluconeogenesis; Citrate cycle (TCA cycle); Pentose phosphate pathway; Ascorbate and aldarate metabolism; Fatty acid degradation; Purine metabolism; Alanine, aspartate and glutamate metabolism; Glycine, serine and threonine metabolism; Cysteine and methionine metabolism; Pyruvate metabolism; Carbon fixation by Calvin cycle; Vitamin B6 metabolism; Nitrogen metabolism
